Organism: Rhinopithecus bieti. Proteins placed by automatic annotation (unreviewed entries).

Member: protein xylosyltransferase (EC 2.4.2.26). Genes: ENSRBIG00000035169.1 (A0A2K6LFY0), ENSRBIG00000044739.1 (A0A2K6N4V8)
  L-seryl-[protein] + UDP-alpha-D-xylose = 3-O-(beta-D-xylosyl)-L-seryl-[protein] + UDP + H(+) [RHEA:50192]

Pathway: chondroitin sulfate biosynthesis (glycan metabolism) in Rhinopithecus bieti.
